# Protein homeostasis > ubiquitin-proteasome system > 26S proteasome > 19S regulatory particle > non-ATPase components > regulatory component RPN8

Organism: Eucalyptus grandis
Source: MapMan bin assignment (PLAZA 5.0)

Genes assigned to this bin (2):
- LOC104421111 (26S proteasome non-ATPase regulatory subunit 7 homolog A)
- LOC104454375 (26S proteasome non-ATPase regulatory subunit 7 homolog A)

Identifier: 19.2.5.2.2.7
Parent bin: Protein homeostasis > ubiquitin-proteasome system > 26S proteasome > 19S regulatory particle > non-ATPase components
